One subsystem of 2804917.10 (emmamglass/ProbioticsAndWomensHealth), a genome-scale metabolic model of Corynebacterium pseudokroppenstedtii: 7 reactions and 1 gene.
The model file names no subsystems; reactions are grouped by the subsystem or pathway that their identifiers have in BiGG, VMH, KEGG or MetaCyc, so a group may be only a fragment of its pathway.
Identifiers like blag:BLTE_05860 are KEGG genes, often of other species, which seem to stand in for this genome's matching genes.

1. rxn07319, EC 1.3.1.72
   Isofucosterol + NADPH + H+ <=> Sitosterol + NADP  (cytosol)
   Genes: blag:BLTE_05860

2. rxn11682, EC 1.3.1.72
   7-Dehydrodesmosterol + NADPH + H+ <=> Provitamin D3 + NADP  (cytosol)
   Genes: blag:BLTE_05860

3. lanosterol delta24-reductase, EC 1.3.1.72
   Lanosterol + NADPH + H+ <=> 24,25-Dihydrolanosterol + NADP  (cytosol)
   Genes: blag:BLTE_05860

4. RXN66-28, EC 1.3.1.72
   Desmosterol + NADPH + H+ <=> Cholesterol + NADP  (cytosol)
   Genes: blag:BLTE_05860

5. R07493, EC 1.3.1.72
   24-Methylenecholesterol + NADPH + H+ <=> Campesterol + NADP  (cytosol)
   Genes: blag:BLTE_05860

6. rxn03007, EC 1.3.1.72
   Zymostenol + NADP <=> Zymosterol + NADPH + H+  (cytosol)
   Genes: blag:BLTE_05860

7. rxn11681, EC 1.3.1.72
   14-Demethyllanosterol + NADPH + H+ <=> 4,4-Dimethyl-5alpha-cholesta-8-en-3beta-ol + NADP  (cytosol)
   Genes: blag:BLTE_05860

Subsystem: Steroid biosynthesis